Organism: Mus musculus (translated from human by orthology)
Evidence: text mining, prediction, high-throughput screens or automatic expansion of pathway diagrams; not curated as such by hand

Text-mined or predicted regulation:
- Gsk3b (Glycogen synthase kinase-3 beta) acts on [this gene product] [NetworKIN; PMID 17570479]
- Transcription factors without a cited paper, each regulates transcription of [this gene product]: Egr1, Foxa1, Hnf4a, Tfap2c, Vdr [PAZAR, DoRothEA confidence D]; Gabpa, Myc, Spi1 [ENCODE-proximal]

Target: Epn1
Identifier: Q80VP1
Protein name: Epsin-1